# Lipid metabolism > lipid degradation > fatty acid degradation > glyoxylate cycle > isocitrate lyase

Organism: Carpinus fangiana
Source: MapMan bin assignment (PLAZA 5.0)

Genes assigned to this bin (3):
- Cfa027059
- Cfa014429
- Cfa025720

Identifier: 5.7.3.6.3
Parent bin: Lipid metabolism > lipid degradation > fatty acid degradation > glyoxylate cycle
